Organism: Peptoanaerobacter stomatis. Proteins placed by automatic annotation (unreviewed entries).

Sub-pathway: ppGpp from GTP
Step 1 of 2: GTP diphosphokinase (EC 2.7.6.5). Genes: relA (HMPREF1143_1461, J5WVV7)
  GTP + ATP = guanosine 3'-diphosphate 5'-triphosphate + AMP [RHEA:22088]

Not placed at a step:
Other members. Genes: HMPREF1143_2064 (J5UMD5), HMPREF1143_0655 (J5WSY3)

Pathway: ppGpp biosynthesis (purine metabolism) in Peptoanaerobacter stomatis.
